CTP biosynthesis via de novo pathway in Sedimentibacter saalensis

Class: Pyrimidine metabolism. Proteins placed by automatic annotation (unreviewed entries).

Sub-pathway: UDP from UMP (UMPK route)
Step 1 of 1: UMP kinase (EC 2.7.4.22). Genes: pyrH (LY60_00622, A0A562JHS9)
  UMP + ATP = UDP + ADP [RHEA:24400]

Sub-pathway: CTP from UDP
Step 2 of 2: CTP synthase (glutamine hydrolyzing) (EC 6.3.4.2). Genes: pyrG (LY60_00150, A0A562JK60)
  UTP + L-glutamine + ATP + H2O = CTP + L-glutamate + ADP + phosphate + 2 H(+) [RHEA:26426]
  UTP + NH4(+) + ATP = CTP + ADP + phosphate + 2 H(+) [RHEA:16597]
  L-glutamine + H2O = L-glutamate + NH4(+) [RHEA:15889]
